Siroheme biosynthesis in Sulfurisphaera tokodaii str. 7

Class: Porphyrin-containing compound metabolism. Proteins placed by automatic annotation (unreviewed entries).

Sub-pathway: sirohydrochlorin from precorrin-2
Step 1 of 1: precorrin-2 dehydrogenase (EC 1.3.1.76). Genes: ST0211 (STK_02110, F9VMQ0)
  precorrin-2 + NAD(+) = sirohydrochlorin + NADH + 2 H(+) [RHEA:15613]
